MapMan bin: Photosynthesis > photophosphorylation > linear electron flow > ferredoxin-NADP reductase (FNR) activity > FNR membrane-tethering > FNR-interacting protein (TIC62)
Species: Erigeron canadensis
Database: MapMan bin assignment (PLAZA 5.0)
Identifier: 1.1.5.2.2.2
Parent bin: Photosynthesis > photophosphorylation > linear electron flow > ferredoxin-NADP reductase (FNR) activity > FNR membrane-tethering

Genes assigned to this bin (1):
- ECA236G5032
